C5-Branched dibasic acid metabolism - Cupriavidus oxalaticus
KEGG pathway cox00660
Organism: Cupriavidus oxalaticus (Prokaryotes > Bacteria > Betaproteobacteria > Cupriavidus)
Derived from the reference map by orthology, which does not show that the pathway is active here.
Class: Metabolism > Carbohydrate metabolism

[Isoleucine biosynthesis, pyruvate => 2-oxobutanoate (module M00535, partly present)]
1) Pyruvate => (R)-2-Methylmalate. Reaction R07399. No gene is listed for this step.
2) (R)-2-Methylmalate <=> 2-Methylmaleate. (R)-2-Methylmalate <=> 2-Methylmaleate + H2O (R03896, EC 4.2.1.35). Catalysed by 3-isopropylmalate/(R)-2-methylmalate dehydratase large subunit: leuC (E0W60_22435), E0W60_09305, leuC (E0W60_12605), E0W60_06300, leuC (E0W60_19705); 3-isopropylmalate/(R)-2-methylmalate dehydratase small subunit: leuD (E0W60_22425), leuD (E0W60_12610), leuD (E0W60_19700), E0W60_06295.
3) 2-Methylmaleate <=> D-erythro-3-Methylmalate. 2-Methylmaleate + H2O <=> D-erythro-3-Methylmalate (R03898, EC 4.2.1.35). Catalysed by 3-isopropylmalate/(R)-2-methylmalate dehydratase large subunit: leuC, E0W60_09305, E0W60_06300; 3-isopropylmalate/(R)-2-methylmalate dehydratase small subunit: leuD, E0W60_06295.
4) D-erythro-3-Methylmalate <=> 2-Oxobutanoate. 2-Oxobutanoate + CO2 + NADH + H+ <=> D-erythro-3-Methylmalate + NAD+ (R00994, EC 1.1.1.85). Catalysed by 3-isopropylmalate dehydrogenase: leuB (E0W60_22420).

[Further reactions]
  Pyruvate => Parapyruvate. Parapyruvate <=> 2 Pyruvate (R00008, EC 4.1.3.17). Catalysed by 4-hydroxy-4-methyl-2-oxoglutarate aldolase: E0W60_29515, E0W60_02630, E0W60_20400, E0W60_20390, E0W60_34910, E0W60_20395.
  Pyruvate => (S)-2-Acetolactate. (S)-2-Acetolactate + CO2 <=> 2 Pyruvate (R00226, EC 2.2.1.6). Catalysed by acetolactate synthase I/II/III large subunit: E0W60_09750, E0W60_20630, E0W60_08535, E0W60_15395; acetolactate synthase I/III small subunit: ilvN (E0W60_15400).
  L-erythro-3-Methylmalyl-CoA <=> 2-Methylfumaryl-CoA. L-erythro-3-Methylmalyl-CoA <=> 2-Methylfumaryl-CoA + H2O (R05076, EC 4.2.1.148). Catalysed by 2-methylfumaryl-CoA hydratase: E0W60_35065.
  Itaconate <=> Itaconyl-CoA. ATP + Itaconate + CoA <=> ADP + Orthophosphate + Itaconyl-CoA (R02404, EC 6.2.1.5). Catalysed by succinyl-CoA synthetase alpha subunit: sucD (E0W60_13355); succinyl-CoA synthetase beta subunit: E0W60_13350.
  Itaconyl-CoA <=> Itaconate. Succinyl-CoA + Itaconate <=> Succinate + Itaconyl-CoA (R02407, EC 2.8.3.-). Catalysed by itaconate CoA-transferase: E0W60_33280, E0W60_08370, E0W60_17865.
  (S)-2-Methylmalate <=> (3S)-Citramalyl-CoA. Succinyl-CoA + (S)-2-Methylmalate <=> Succinate + (3S)-Citramalyl-CoA (R03154, EC 2.8.3.22). Catalysed by itaconate CoA-transferase: E0W60_33280, E0W60_08370, E0W60_17865.
